UDP-N-acetyl-alpha-D-glucosamine biosynthesis in Fusarium culmorum

Class: Nucleotide-sugar biosynthesis. Proteins placed by automatic annotation (unreviewed entries).

Sub-pathway: N-acetyl-alpha-D-glucosamine 1-phosphate from alpha-D-glucosamine 6-phosphate (route I)
Step 1 of 2: glucosamine-phosphate N-acetyltransferase (EC 2.3.1.4). Genes: FCULG_00002694 (A0A2T4GQL7)
  D-glucosamine 6-phosphate + acetyl-CoA = N-acetyl-D-glucosamine 6-phosphate + CoA + H(+) [RHEA:10292]
Step 2 of 2: phosphoacetylglucosamine mutase (EC 5.4.2.3). Genes: FCULG_00003827 (A0A2T4H6Q1)
  N-acetyl-alpha-D-glucosamine 1-phosphate = N-acetyl-D-glucosamine 6-phosphate [RHEA:23804]

Sub-pathway: alpha-D-glucosamine 6-phosphate from D-fructose 6-phosphate
Step 1 of 1: glutamine--fructose-6-phosphate transaminase (isomerizing) (EC 2.6.1.16). Genes: FCULG_00003896 (A0A2T4H960)
  D-fructose 6-phosphate + L-glutamine = D-glucosamine 6-phosphate + L-glutamate [RHEA:13237]

Not placed at a step:
Other members. Genes: FCULG_00001443 (A0A2T4GL37)
